Organism: Mesitornis unicolor. Proteins placed by automatic annotation (unreviewed entries).

Other members. Genes: N332_00869 (A0A091QHP4), N332_09632 (A0A091R223)

Pathway: glycogen metabolism (glycan biosynthesis) in Mesitornis unicolor.
